Reactions with no subsystem in Alcaligenes faecalis ZD02
Subsystem of AGORA2 Alcaligenes faecalis ZD02, a genome-scale metabolic model of Alcaligenes faecalis ZD02, version 2.01. It holds 19 reactions and 17 genes.

1. ATP synthase (four protons for one ATP), periplasmatic
   ADP [cytosol] + 4 H+ [periplasm] + phosphate [cytosol] → ATP [cytosol] + H2O [cytosol] + 3 H+ [cytosol]

2. cytochrome-c oxidase (2 protons), EC 1.9.3.1
   2 Ferrocytochrome C + 2 H+ + 0.5 O2 → 2 Ferricytochrome c + H2O  (cytosol)
   Genes: (Alcaligenes_faecalis_ZD02__.RAST.CDS.915 or Alcaligenes_faecalis_ZD02__.RAST.CDS.2375) or Alcaligenes_faecalis_ZD02__.RAST.CDS.440 or Alcaligenes_faecalis_ZD02__.RAST.CDS.2374 or Alcaligenes_faecalis_ZD02__.RAST.CDS.441 or (Alcaligenes_faecalis_ZD02__.RAST.CDS.3242 or Alcaligenes_faecalis_ZD02__.RAST.CDS.916 or Alcaligenes_faecalis_ZD02__.RAST.CDS.1583 or Alcaligenes_faecalis_ZD02__.RAST.CDS.442) or (Alcaligenes_faecalis_ZD02__.RAST.CDS.3241 or Alcaligenes_faecalis_ZD02__.RAST.CDS.443 or Alcaligenes_faecalis_ZD02__.RAST.CDS.917 or Alcaligenes_faecalis_ZD02__.RAST.CDS.1584) or Alcaligenes_faecalis_ZD02__.RAST.CDS.2371
   MetaNetX MNXR68605

3. cytochrome-c oxidase (H+/e- = 2), periplasmatic
   2 Ferrocytochrome C [cytosol] + 6 H+ [cytosol] + 0.5 O2 [cytosol] → 2 Ferricytochrome c [cytosol] + H2O [cytosol] + 4 H+ [periplasm]

4. cytochrome oxidase bd (ubiquinol-8: 2 protons), periplasmatic
   2 H+ [cytosol] + 0.5 O2 [cytosol] + Ubiquinol-8 [cytosol] → H2O [cytosol] + 2 H+ [periplasm] + Ubiquinone-8 [cytosol]

5. formate dehydrogenase (quinone-8: 2 protons), periplasmatic
   Formate [cytosol] + 3 H+ [cytosol] + Ubiquinone-8 [cytosol] → CO2 [cytosol] + 2 H+ [periplasm] + Ubiquinol-8 [cytosol]

6. FMNH2-dependent monooxygenase, EC 1.14.14.5
   Reduced FMN + Isethionic acid + O2 → FMN + glycolaldehyde + H2O + H+ + Sulfite  (cytosol)
   Genes: Alcaligenes_faecalis_ZD02__.RAST.CDS.2039
   MetaNetX MNXR82815

7. FMNH2-dependent monooxygenase (methanesulfonate), EC 1.14.14.34, 1.14.14.5, 1.14.14.
   Reduced FMN + methanesulfonate + O2 → formaldehyde + FMN + H2O + H+ + Sulfite  (cytosol)
   Genes: Alcaligenes_faecalis_ZD02__.RAST.CDS.2039
   MetaNetX MNXR82816

8. FMNH2-dependent monooxygenase (ethanesulfonate)
   ethanesulfonate + Reduced FMN + O2 → Acetaldehyde + FMN + H2O + H+ + Sulfite  (cytosol)
   Genes: Alcaligenes_faecalis_ZD02__.RAST.CDS.2039
   MetaNetX MNXR82817

9. FMNH2-dependent monooxygenase (butanesulfonate), EC 1.14.14.5
   butanesulfonate + Reduced FMN + O2 → Butanal + FMN + H2O + H+ + Sulfite  (cytosol)
   Genes: Alcaligenes_faecalis_ZD02__.RAST.CDS.2039
   MetaNetX MNXR82818

10. FMN-dependent monooxygenase (hexanesulfonate)
   Reduced FMN + hexanesulfonate + O2 → FMN + H2O + H+ + hexanal + Sulfite  (cytosol)
   Genes: Alcaligenes_faecalis_ZD02__.RAST.CDS.2039
   MetaNetX MNXR94327

11. FMNH2-dependent monooxygenase (sulfoacetate)
   Reduced FMN + O2 + sulfoacetate → FMN + glyoxylate + H2O + H+ + Sulfite  (cytosol)
   Genes: Alcaligenes_faecalis_ZD02__.RAST.CDS.2039
   MetaNetX MNXR82820

12. frdo, EC 1.18.1.2
   Reduced ferredoxin + NADP+ → Oxidized ferredoxin + H+ + NADPH  (cytosol)
   Genes: Alcaligenes_faecalis_ZD02__.RAST.CDS.3798

13. hydrogenase (ubiquinone-8: 2 protons), periplasmatic
   Hydrogen [cytosol] + 2 H+ [cytosol] + Ubiquinone-8 [cytosol] → 2 H+ [periplasm] + Ubiquinol-8 [cytosol]

14. NADH dehydrogenase (ubiquinone-8 ), EC 1.6.5.3
   H+ + NADH + Ubiquinone-8 → NAD+ + Ubiquinol-8  (cytosol)
   Genes: Alcaligenes_faecalis_ZD02__.RAST.CDS.74
   MetaNetX MNXR83430

15. NADH dehydrogenase (ubiquinone-8 & 3.5 protons), periplasmatic
   4.5 H+ [cytosol] + NADH [cytosol] + Ubiquinone-8 [cytosol] → 3.5 H+ [periplasm] + NAD+ [cytosol] + Ubiquinol-8 [cytosol]

16. NADH dehydrogenase (demethylmenaquinone-8 & 0 protons), EC 1.6.5.3
   2-Demethylmenaquinone 8 + H+ + NADH → 2-Demethylmenaquinol 8 + NAD+  (cytosol)
   Genes: Alcaligenes_faecalis_ZD02__.RAST.CDS.74
   MetaNetX MNXR26765

17. cytochrome oxidase bd (menaquinol-8: 2 protons), periplasmatic
   2 H+ [cytosol] + Menaquinol 8 [cytosol] + 0.5 O2 [cytosol] → H2O [cytosol] + 2 H+ [periplasm] + Menaquinone 8 [cytosol]

18. NADH dehydrogenase (menaquinone-8 & 0 protons), EC 1.6.5.3
   H+ + Menaquinone 8 + NADH → Menaquinol 8 + NAD+  (cytosol)
   Genes: Alcaligenes_faecalis_ZD02__.RAST.CDS.74
   MetaNetX MNXR83428

19. bio1
   0.0030965 10-Formyltetrahydrofolate + 0.0030965 2-Demethylmenaquinone 8 + 0.0030965 5-Methyltetrahydrofolate + 0.0030965 acyl carrier protein + 0.025011 Peptidoglycan polymer (n subunits) + 0.0030965 Adenosylcobalamin + 0.42793 L-alanine + 0.0030965 S-Adenosyl-L-methionine + 0.2467 L-arginine + 0.20083 L-asparagine + 0.20083 L-aspartate + 40.1102 ATP + 0.0030965 calcium(2+) + 0.0030965 Chloride + 0.010648 cardiolipin (tetraoctadecanoyl, n-C18:0) + 0.010648 cardiolipin (14-methyl-hexadecanoyl, anteiso-C17) + 0.010648 cardiolipin (15-methyl-hexadecanoyl, iso-C17) + 0.0030965 CoA + 0.0030965 Co2+ + 0.025011 core oligosaccharide lipid A + 0.084104 CTP + 0.0030965 Cu2+ + 0.076147 L-cysteine + 0.01383 dATP + 0.018209 dCTP + 0.018209 dGTP + DNA replication + 0.02504 dTDP-L-rhamnose + 0.01383 dTTP + 0.0030965 FAD + 0.0030965 Fe2+ + 0.0030965 Fe3+ + 0.21909 L-glutamine + 0.21909 L-glutamate + 0.50987 Glycine + 0.0030965 Reduced glutathione + 0.13541 GTP + 35.5403 H2O + 0.079264 L-histidine + 0.2418 L-isoleucine + 0.0030965 potassium + 0.02504 KDO(2)-lipid IV(A) with laurate + 0.37539 L-leucine + 0.28544 L-lysine + 0.1278 L-methionine + 0.0030965 magnesium + 0.0030965 Mn2+ + 0.0030965 Menaquinone 8 + 0.0030965 NAD+ + 0.0030965 NADP+ + 0.010648 phosphatidylethanolamine (dioctadecanoyl, n-C18:0) + 0.010648 Phosphatidylethanolamine (14-methyl-hexadecanoyl, anteiso-C17) + 0.010648 Phosphatidylethanolamine (15-methyl-hexadecanoyl, iso-C17) + 0.010648 Phosphatidylglycerol (dioctadecanoyl, n-C18:0) + 0.010648 Phosphatidylglycerol (14-methyl-hexadecanoyl, anteiso-C17) + 0.010648 Phosphatidylglycerol (15-methyl-hexadecanoyl, iso-C17) + 0.15452 L-phenylalanine + 0.0030965 Protoheme + 0.18435 L-proline + Protein biosynthesis + 0.0030965 Putrescine + 0.0030965 Pyridoxal 5-phosphate + 0.0030965 Ubiquinone-8 + 0.0030965 Riboflavin + RNA transcription + 0.17946 L-serine + 0.0030965 Siroheme + 0.0030965 sulfate + 0.0030965 Spermidine + 0.0030965 5,6,7,8-Tetrahydrofolate + 0.0030965 Thiamine diphosphate + 0.21107 L-threonine + 0.047202 L-tryptophan + 0.12068 L-tyrosine + 0.025011 Undecaprenyl diphosphate + 0.090832 UTP + 0.35223 L-valine + 0.0030965 Zinc → 0.025011 Peptidoglycan polymer (n-1 subunits) + 40 ADP + 0.0030965 apoprotein + Produced biomass + 0.0030965 Cobinamide + 0.0030965 5,6-Dimethylbenzimidazole + 40 H+ + 39.9969 phosphate + 0.4846 Diphosphate  (cytosol)

Genes: Alcaligenes_faecalis_ZD02__.RAST.CDS.915, Alcaligenes_faecalis_ZD02__.RAST.CDS.2375, Alcaligenes_faecalis_ZD02__.RAST.CDS.440, Alcaligenes_faecalis_ZD02__.RAST.CDS.2374, Alcaligenes_faecalis_ZD02__.RAST.CDS.441, Alcaligenes_faecalis_ZD02__.RAST.CDS.3242, Alcaligenes_faecalis_ZD02__.RAST.CDS.916, Alcaligenes_faecalis_ZD02__.RAST.CDS.1583, Alcaligenes_faecalis_ZD02__.RAST.CDS.442, Alcaligenes_faecalis_ZD02__.RAST.CDS.3241, Alcaligenes_faecalis_ZD02__.RAST.CDS.443, Alcaligenes_faecalis_ZD02__.RAST.CDS.917, Alcaligenes_faecalis_ZD02__.RAST.CDS.1584, Alcaligenes_faecalis_ZD02__.RAST.CDS.2371, Alcaligenes_faecalis_ZD02__.RAST.CDS.2039, Alcaligenes_faecalis_ZD02__.RAST.CDS.3798, Alcaligenes_faecalis_ZD02__.RAST.CDS.74